Biosynthesis of unsaturated fatty acids - Deinococcus puniceus
KEGG pathway dpu01040
Organism: Deinococcus puniceus (Prokaryotes > Bacteria > Deinococcota > Deinococcus)
The steps and any description are KEGG's general ones. This genome's genes are matched to them by orthology.
Class: Metabolism > Lipid metabolism

Reactions:
Octadecanoyl-[acyl-carrier protein] => Oleoyl-[acyl-carrier protein]. Octadecanoyl-[acyl-carrier protein] + 2 Reduced ferredoxin + Oxygen + 2 H+ <=> Oleoyl-[acyl-carrier protein] + 2 Oxidized ferredoxin + 2 H2O (R03370, EC 1.14.19.2). Catalysed by acyl-[acyl-carrier protein] desaturase: SU48_13620.
